Organism: Cardamine hirsuta
Source: MapMan bin assignment (PLAZA 5.0)

Genes assigned to this bin (2):
- CARHR282790
- CARHR283400

MapMan bin: Cellular respiration > oxidative phosphorylation > ATP synthase complex > membrane MF0 subcomplex > subunit a
Identifier: 2.4.6.1.1
Parent bin: Cellular respiration > oxidative phosphorylation > ATP synthase complex > membrane MF0 subcomplex
